One subsystem of EMBL GEMs Kosakonia cowanii 888 76, a genome-scale metabolic model of Kosakonia cowanii 888 76: 278 reactions and 228 genes (part 1 of 2).
The model file names no subsystems; reactions are grouped by the subsystem or pathway that their identifiers have in BiGG, VMH, KEGG or MetaCyc, so a group may be only a fragment of its pathway.

1. 1,2 diacylglycerol transport via flipping (periplasm to cytoplasm, n-C16:1)
   1,2-Diacyl-sn-glycerol (dihexadec-9-enoyl, n-C16:1) [periplasm] → 1,2-Diacyl-sn-glycerol (dihexadec-9-enoyl, n-C16:1) [cytosol]

2. 1,2 diacylglycerol transport via flipping (periplasm to cytoplasm, n-C18:1)
   1,2-Diacyl-sn-glycerol (dioctadec-11-enoyl, n-C18:1) [periplasm] → 1,2-Diacyl-sn-glycerol (dioctadec-11-enoyl, n-C18:1) [cytosol]

3. 2,3-diaminopropionate transport in via proton symport
   2,3-diaminopropionate [periplasm] + H+ [periplasm] → 2,3-diaminopropionate [cytosol] + H+ [cytosol]

4. 2-Acyl-sn-glycero-3-phosphatidate (n-C12:0) transporter via facilitated diffusion (periplasm)
   2-dodecanoyl-sn-glycerol 3-phosphate [periplasm] → 2-dodecanoyl-sn-glycerol 3-phosphate [cytosol]
   Genes: WP_054803758.1

5. 2-Acyl-sn-glycero-3-phosphatidate (n-C14:0) transporter via facilitated diffusion (periplasm)
   2-tetradecanoyl-sn-glycerol 3-phosphate [periplasm] → 2-tetradecanoyl-sn-glycerol 3-phosphate [cytosol]
   Genes: WP_054803758.1

6. 2-Acyl-sn-glycero-3-phosphatidate (n-C14:1) transporter via facilitated diffusion (periplasm)
   2-tetradec-7-enoyl-sn-glycerol 3-phosphate [periplasm] → 2-tetradec-7-enoyl-sn-glycerol 3-phosphate [cytosol]
   Genes: WP_054803758.1

7. 2-Acyl-sn-glycero-3-phosphatidate (n-C16:0) transporter via facilitated diffusion (periplasm)
   2-hexadecanoyl-sn-glycerol 3-phosphate [periplasm] → 2-hexadecanoyl-sn-glycerol 3-phosphate [cytosol]
   Genes: WP_054803758.1

8. 2-Acyl-sn-glycero-3-phosphatidate (n-C16:1) transporter via facilitated diffusion (periplasm)
   2-hexadec-9-enoyl-sn-glycerol 3-phosphate [periplasm] → 2-hexadec-9-enoyl-sn-glycerol 3-phosphate [cytosol]
   Genes: WP_054803758.1

9. 2-Acyl-sn-glycero-3-phosphatidate (n-C18:0) transporter via facilitated diffusion (periplasm)
   2-octadecanoyl-sn-glycerol 3-phosphate [periplasm] → 2-octadecanoyl-sn-glycerol 3-phosphate [cytosol]
   Genes: WP_054803758.1

10. 2-Acyl-sn-glycero-3-phosphatidate (n-C18:1) transporter via facilitated diffusion (periplasm)
   2-octadec-11-enoyl-sn-glycerol 3-phosphate [periplasm] → 2-octadec-11-enoyl-sn-glycerol 3-phosphate [cytosol]
   Genes: WP_054803758.1

11. 2-Acyl-sn-glycero-3-phosphoethanolamine (n-C12:0) transporter via facilitated diffusion (periplasm)
   2-Acyl-sn-glycero-3-phosphoethanolamine (n-C12:0) [periplasm] → 2-Acyl-sn-glycero-3-phosphoethanolamine (n-C12:0) [cytosol]
   Genes: WP_054803758.1

12. 2-Acyl-sn-glycero-3-phosphoethanolamine (n-C14:0) transporter via facilitated diffusion (periplasm)
   2-Acyl-sn-glycero-3-phosphoethanolamine (n-C14:0) [periplasm] → 2-Acyl-sn-glycero-3-phosphoethanolamine (n-C14:0) [cytosol]
   Genes: WP_054803758.1

13. 2-Acyl-sn-glycero-3-phosphoethanolamine (n-C14:1) transporter via facilitated diffusion (periplasm)
   2-Acyl-sn-glycero-3-phosphoethanolamine (n-C14:1) [periplasm] → 2-Acyl-sn-glycero-3-phosphoethanolamine (n-C14:1) [cytosol]
   Genes: WP_054803758.1

14. 2-Acyl-sn-glycero-3-phosphoethanolamine (n-C16:0) transporter via facilitated diffusion (periplasm)
   2-Acyl-sn-glycero-3-phosphoethanolamine (n-C16:0) [periplasm] → 2-Acyl-sn-glycero-3-phosphoethanolamine (n-C16:0) [cytosol]
   Genes: WP_054803758.1

15. 2-Acyl-sn-glycero-3-phosphoethanolamine (n-C16:1) transporter via facilitated diffusion (periplasm)
   2-Acyl-sn-glycero-3-phosphoethanolamine (n-C16:1) [periplasm] → 2-Acyl-sn-glycero-3-phosphoethanolamine (n-C16:1) [cytosol]
   Genes: WP_054803758.1

16. 2-Acyl-sn-glycero-3-phosphoethanolamine (n-C18:0) transporter via facilitated diffusion (periplasm)
   2-Acyl-sn-glycero-3-phosphoethanolamine (n-C18:0) [periplasm] → 2-Acyl-sn-glycero-3-phosphoethanolamine (n-C18:0) [cytosol]
   Genes: WP_054803758.1

17. 2-Acyl-sn-glycero-3-phosphoethanolamine (n-C18:1) transporter via facilitated diffusion (periplasm)
   2-Acyl-sn-glycero-3-phosphoethanolamine (n-C18:1) [periplasm] → 2-Acyl-sn-glycero-3-phosphoethanolamine (n-C18:1) [cytosol]
   Genes: WP_054803758.1

18. 2-Acyl-sn-glycero-3-phosphoglycerol (n-C12:0) transporter via facilitated diffusion (periplasm)
   2-Acyl-sn-glycero-3-phosphoglycerol (n-C12:0) [periplasm] → 2-Acyl-sn-glycero-3-phosphoglycerol (n-C12:0) [cytosol]
   Genes: WP_054803758.1

19. 2-Acyl-sn-glycero-3-phosphoglycerol (n-C14:0) transporter via facilitated diffusion (periplasm)
   2-Acyl-sn-glycero-3-phosphoglycerol (n-C14:0) [periplasm] → 2-Acyl-sn-glycero-3-phosphoglycerol (n-C14:0) [cytosol]
   Genes: WP_054803758.1

20. 2-Acyl-sn-glycero-3-phosphoglycerol (n-C14:1) transporter via facilitated diffusion (periplasm)
   2-Acyl-sn-glycero-3-phosphoglycerol (n-C14:1) [periplasm] → 2-Acyl-sn-glycero-3-phosphoglycerol (n-C14:1) [cytosol]
   Genes: WP_054803758.1

21. 2-Acyl-sn-glycero-3-phosphoglycerol (n-C16:0) transporter via facilitated diffusion (periplasm)
   2-Acyl-sn-glycero-3-phosphoglycerol (n-C16:0) [periplasm] → 2-Acyl-sn-glycero-3-phosphoglycerol (n-C16:0) [cytosol]
   Genes: WP_054803758.1

22. 2-Acyl-sn-glycero-3-phosphoglycerol (n-C16:1) transporter via facilitated diffusion (periplasm)
   2-Acyl-sn-glycero-3-phosphoglycerol (n-C16:1) [periplasm] → 2-Acyl-sn-glycero-3-phosphoglycerol (n-C16:1) [cytosol]
   Genes: WP_054803758.1

23. 2-Acyl-sn-glycero-3-phosphoglycerol (n-C18:0) transporter via facilitated diffusion (periplasm)
   2-Acyl-sn-glycero-3-phosphoglycerol (n-C18:0) [periplasm] → 2-Acyl-sn-glycero-3-phosphoglycerol (n-C18:0) [cytosol]
   Genes: WP_054803758.1

24. 2-Acyl-sn-glycero-3-phosphoglycerol (n-C18:1) transporter via facilitated diffusion (periplasm)
   2-Acyl-sn-glycero-3-phosphoglycerol (n-C18:1) [periplasm] → 2-Acyl-sn-glycero-3-phosphoglycerol (n-C18:1) [cytosol]
   Genes: WP_054803758.1

25. 2DHGLCNkt tpp
   H+ [periplasm] + 2-Dehydro-D-gluconate [periplasm] → H+ [cytosol] + 2-Dehydro-D-gluconate [cytosol]
   Genes: WP_054802694.1

26. 3,4DHBZ1t LPAREN pp RPAREN
   H+ [periplasm] + 3,4-Dihydroxybenzoate [periplasm] ⇌ H+ [cytosol] + 3,4-Dihydroxybenzoate [cytosol]
   Genes: ODS25_RS11695 [WP_054803878_1]

27. 3-hydroxypropionate transport via proton symport (periplasm)
   3-Hydroxypropanoate [cytosol] + H+ [cytosol] → 3-Hydroxypropanoate [periplasm] + H+ [periplasm]

28. 4 hydroxyphenylacetate transport in via proton symport periplasm
   H+ [periplasm] + 4-Hydroxyphenylacetate [periplasm] → H+ [cytosol] + 4-Hydroxyphenylacetate [cytosol]
   Genes: ODS25_RS14765 [WP_054804087_1]

29. 5-Dehydro-D-gluconate transport via proton symport, reversible (periplasm)
   5-Dehydro-D-gluconate [periplasm] + H+ [periplasm] ⇌ 5-Dehydro-D-gluconate [cytosol] + H+ [cytosol]

30. 5-Methylthio-D-ribose transport via proton symport (periplasm)
   5-Methylthio-D-ribose [cytosol] + H+ [cytosol] → 5-Methylthio-D-ribose [periplasm] + H+ [periplasm]

31. Acetaldehyde reversible transport (periplasm)
   Acetaldehyde [periplasm] ⇌ Acetaldehyde [cytosol]
   Genes: none (spontaneous)

32. N-Acetyl-D-glucosamine transport via PEP:Pyr PTS  (periplasm)
   Phosphoenolpyruvate [cytosol] + N-Acetyl-D-glucosamine [periplasm] → N-Acetyl-D-glucosamine 6-phosphate [cytosol] + Pyruvate [cytosol]
   Genes: (ptsH [WP_007370907_1] and WP_076769554.1) or (ptsH [WP_007370907_1] and crr [WP_023478954_1] and ptsG [WP_023481473_1]) or (ptsH [WP_007370907_1] and crr [WP_023478954_1] and ptsG [WP_023481473_1] and WP_076770244.1)

33. N-acetyl-D-mannosamine transport via PTS  (periplasm)
   Phosphoenolpyruvate [cytosol] + N-Acetyl-D-mannosamine [periplasm] → N-Acetyl-D-mannosamine 6-phosphate [cytosol] + Pyruvate [cytosol]
   Genes: ptsH [WP_007370907_1] and ODS25_RS09145 [WP_023480044_1] and ODS25_RS09150 [WP_054803641_1] and WP_054803642.1 and WP_076770244.1

34. N-acetylmuramate transport via PEP:Pyr PTS (periplasm)
   Phosphoenolpyruvate [cytosol] + N-Acetylmuramate [periplasm] → N-acetylmuramate 6-phosphate [cytosol] + Pyruvate [cytosol]
   Genes: ptsH [WP_007370907_1] and crr [WP_023478954_1] and WP_076768954.1 and WP_076770244.1

35. N-acetylneuraminate proton symport (periplasm)
   N-Acetylneuraminate [periplasm] + H+ [periplasm] → N-Acetylneuraminate [cytosol] + H+ [cytosol]
   Genes: WP_054803935.1

36. O-Acetyl-L-serine export via facilitated transport
   O-Acetyl-L-serine [cytosol] → O-Acetyl-L-serine [periplasm]
   Genes: WP_076769016.1 or eamA [WP_076769804_1] or ODS25_RS10775 [WP_076769873_1]

37. Na+/Acetate symport (periplasm)
   Acetate [periplasm] + Sodium [periplasm] ⇌ Acetate [cytosol] + Sodium [cytosol]
   Genes: WP_076769036.1

38. Adenine transport via proton symport (reversible) (periplasm)
   Adenine [periplasm] + H+ [periplasm] ⇌ Adenine [cytosol] + H+ [cytosol]
   Genes: ghxP [WP_042712688_1] or ODS25_RS21930 [WP_042714859_1] or WP_054802722.1

39. Adenosine transport in via proton symport (periplasm)
   Adenosine [periplasm] + H+ [periplasm] ⇌ Adenosine [cytosol] + H+ [cytosol]
   Genes: ODS25_RS06320 [WP_023479798_1] or ODS25_RS13760 [WP_042713519_1] or ODS25_RS03495 [WP_076769192_1]

40. 2-oxoglutarate reversible transport via symport (periplasm)
   2-Oxoglutarate [periplasm] + H+ [periplasm] ⇌ 2-Oxoglutarate [cytosol] + H+ [cytosol]
   Genes: WP_034813838.1 or WP_054804436.1

41. L-alanine transport via ABC system (periplasm)
   ATP [cytosol] + H2O [cytosol] + L-Alanine [periplasm] → ADP [cytosol] + L-Alanine [cytosol] + H+ [cytosol] + Phosphate [cytosol]
   Genes: WP_023482039.1 and WP_023482055.1 and livG [WP_023482112_1] and WP_034814172.1 and WP_054802643.1

42. D-alanyl-D-alanine (DalaDala) transport via ABC system (periplasm)
   ATP [cytosol] + H2O [cytosol] + D-Alanyl-D-alanine [periplasm] → ADP [cytosol] + D-Alanyl-D-alanine [cytosol] + H+ [cytosol] + Phosphate [cytosol]
   Genes: (WP_023478569.1 and WP_054803969.1 and WP_054804409.1 and WP_076769307.1 and WP_076770141.1) or (WP_042713255.1 and dppD [WP_042713256_1] and dppB [WP_042713258_1] and dppA [WP_042713259_1] and WP_054802687.1)

43. L-alanine transport in via proton symport (periplasm)
   L-Alanine [periplasm] + H+ [periplasm] → L-Alanine [cytosol] + H+ [cytosol]
   Genes: WP_023479594.1 or cycA [WP_076768994_1]

44. L-alanine transport in via sodium symport (periplasm)
   L-Alanine [periplasm] + Sodium [periplasm] → L-Alanine [cytosol] + Sodium [cytosol]
   Genes: WP_076768926.1

45. Allantoin transport in via proton symport (periplasm)
   Allantoin [periplasm] + H+ [periplasm] ⇌ Allantoin [cytosol] + H+ [cytosol]
   Genes: WP_076769419.1

46. Arbutin transport via PEP:Pyr PTS (periplasm)
   Phosphoenolpyruvate [cytosol] + Arbutin [periplasm] → Arbutin 6-phosphate [cytosol] + Pyruvate [cytosol]
   Genes: (ptsH [WP_007370907_1] and WP_054804333.1 and WP_076770244.1) or (ptsH [WP_007370907_1] and WP_054804334.1 and WP_076770244.1) or (ptsH [WP_007370907_1] and WP_076770159.1 and WP_076770244.1)

47. L-asparagine reversible transport via proton symport (periplasm)
   L-Asparagine [periplasm] + H+ [periplasm] ⇌ L-Asparagine [cytosol] + H+ [cytosol]
   Genes: WP_076769817.1

48. Arsenite efflux via ATP hydrolysis (periplasm), EC 3.6.3.16
   Arsenite [cytosol] + ATP [cytosol] + H2O [cytosol] → ADP [cytosol] + H+ [cytosol] + Phosphate [cytosol] + Arsenite [periplasm]
   Genes: WP_038886222.1

49. Arsenate reversible transport via symport (periplasm)
   H+ [periplasm] + Arsenate [periplasm] ⇌ Arsenate [cytosol] + H+ [cytosol]

50. L-aspartate transport via ABC system (periplasm), EC 3.6.3.21
   ATP [cytosol] + H2O [cytosol] + L-Aspartate [periplasm] → ADP [cytosol] + L-Aspartate [cytosol] + H+ [cytosol] + Phosphate [cytosol]
   Genes: (ODS25_RS15525 [WP_023479949_1] and gltJ [WP_023480005_1] and WP_054804212.1 and WP_076769549.1) or (ODS25_RS02220 [WP_023480752_1] and ODS25_RS02205 [WP_054803019_1] and WP_076769272.1 and WP_076769273.1)

51. Aspartate transport via proton symport (2 H) (periplasm)
   L-Aspartate [periplasm] + 2 H+ [periplasm] → L-Aspartate [cytosol] + 2 H+ [cytosol]
   Genes: ODS25_RS01035 [WP_023482021_1]

52. L-asparate transport via proton symport (3 H) (periplasm)
   L-Aspartate [periplasm] + 3 H+ [periplasm] → L-Aspartate [cytosol] + 3 H+ [cytosol]
   Genes: WP_076769014.1

53. L-aspartate transport in via proton symport (periplasm)
   L-Aspartate [periplasm] + H+ [periplasm] → L-Aspartate [cytosol] + H+ [cytosol]
   Genes: WP_076769034.1

54. Beta-alanine transport in via proton symport (periplasm)
   Beta-Alanine [periplasm] + H+ [periplasm] → Beta-Alanine [cytosol] + H+ [cytosol]
   Genes: WP_023479594.1 or cycA [WP_076768994_1]

55. Butanol transport via proton symport (periplasm)
   H+ [periplasm] + Butanol [periplasm] ⇌ H+ [cytosol] + Butanol [cytosol]

56. Butanesulfonate transport via ABC system (periplasm)
   ATP [cytosol] + H2O [cytosol] + Butanesulfonate [periplasm] → ADP [cytosol] + Butanesulfonate [cytosol] + H+ [cytosol] + Phosphate [cytosol]
   Genes: WP_054803101.1 and WP_054803102.1 and WP_054803104.1

57. L-Cysteinylglycine (Cys-Gly) transport via ABC system (periplasm)
   ATP [cytosol] + H2O [cytosol] + Cys-Gly [periplasm] → ADP [cytosol] + Cys-Gly [cytosol] + H+ [cytosol] + Phosphate [cytosol]
   Genes: WP_042713255.1 and dppD [WP_042713256_1] and dppB [WP_042713258_1] and dppA [WP_042713259_1] and WP_054802687.1

58. Choline transport via ABC system (periplasm)
   ATP [cytosol] + H2O [cytosol] + Choline [periplasm] → ADP [cytosol] + Choline [cytosol] + H+ [cytosol] + Phosphate [cytosol]
   Genes: (WP_054803883.1 and WP_076769794.1 and WP_076769795.1) or (WP_076769794.1 and WP_076769795.1 and WP_076769796.1) or (WP_054804170.1 and WP_054804171.1 and WP_076770153.1 and WP_076770154.1)

59. Choline transport via proton symport (periplasm)
   Choline [periplasm] + H+ [periplasm] → Choline [cytosol] + H+ [cytosol]
   Genes: WP_023480491.1 or WP_076768999.1

60. Chitobiose transport via PEP:Pyr PTS (periplasm)
   Phosphoenolpyruvate [cytosol] + N,N'-diacetylchitobiose [periplasm] → Diacetylchitobiose-6-phosphate [cytosol] + Pyruvate [cytosol]
   Genes: WP_076770244.1

61. CITt kt
   Citrate [periplasm] + H+ [periplasm] → Citrate [cytosol] + H+ [cytosol]
   Genes: WP_034813838.1

62. CO2 transporter via diffusion (periplasm)
   CO2 [periplasm] ⇌ CO2 [cytosol]
   Genes: none (spontaneous)

63. L-carnitine transport via ABC system (periplasm)
   ATP [cytosol] + H2O [cytosol] + L-Carnitine [periplasm] → ADP [cytosol] + L-Carnitine [cytosol] + H+ [cytosol] + Phosphate [cytosol]
   Genes: (WP_054803883.1 and WP_076769794.1 and WP_076769795.1) or (proW [WP_054803936_1] and WP_076769105.1 and WP_076769106.1) or (WP_076769794.1 and WP_076769795.1 and WP_076769796.1)

64. L-carnitine outward transport (H+ antiport)
   L-Carnitine [periplasm] + H+ [periplasm] ⇌ L-Carnitine [cytosol] + H+ [cytosol]
   Genes: WP_076768925.1 or WP_076769024.1

65. D-carnitine transport via ABC system (periplasm)
   ATP [cytosol] + H2O [cytosol] + D-Carnitine [periplasm] → ADP [cytosol] + D-Carnitine [cytosol] + H+ [cytosol] + Phosphate [cytosol]
   Genes: proW [WP_054803936_1] and WP_076769105.1 and WP_076769106.1

66. D-carnitine outward transport (H+ antiport)
   D-Carnitine [periplasm] + H+ [periplasm] ⇌ D-Carnitine [cytosol] + H+ [cytosol]
   Genes: WP_076768925.1 or WP_076769024.1

67. Crotonobetaine transport via ABC system (periplasm)
   ATP [cytosol] + H2O [cytosol] + Crotonobetaine [periplasm] → ADP [cytosol] + Crotonobetaine [cytosol] + H+ [cytosol] + Phosphate [cytosol]
   Genes: proW [WP_054803936_1] and WP_076769105.1 and WP_076769106.1

68. Cronobetaine outward transport (H+ antiport)
   Crotonobetaine [periplasm] + H+ [periplasm] ⇌ Crotonobetaine [cytosol] + H+ [cytosol]
   Genes: WP_076768925.1 or WP_076769024.1

69. Cyanate transport via proton symport (periplasm)
   Cyanate [periplasm] + H+ [periplasm] → Cyanate [cytosol] + H+ [cytosol]
   Genes: WP_054802906.1

70. D-cysteine uptake via ABC system (periplasm)
   ATP [cytosol] + H2O [cytosol] + D-Cysteine [periplasm] → ADP [cytosol] + D-Cysteine [cytosol] + H+ [cytosol] + Phosphate [cytosol]

71. Cytidine transport in via proton symport (periplasm)
   Cytidine [periplasm] + H+ [periplasm] ⇌ Cytidine [cytosol] + H+ [cytosol]
   Genes: ODS25_RS06320 [WP_023479798_1] or ODS25_RS13760 [WP_042713519_1] or ODS25_RS03495 [WP_076769192_1]

72. Deoxyadenosine transport in via proton symport (periplasm)
   Deoxyadenosine [periplasm] + H+ [periplasm] → Deoxyadenosine [cytosol] + H+ [cytosol]
   Genes: ODS25_RS06320 [WP_023479798_1] or ODS25_RS13760 [WP_042713519_1] or ODS25_RS03495 [WP_076769192_1]

73. D-alanine transport in via proton symport (periplasm)
   D-Alanine [periplasm] + H+ [periplasm] → D-Alanine [cytosol] + H+ [cytosol]
   Genes: WP_023479594.1 or cycA [WP_076768994_1]

74. M-diaminopimelic acid ABC transport (periplasm)
   ATP [cytosol] + H2O [cytosol] + Meso-2,6-Diaminoheptanedioate [periplasm] → Meso-2,6-Diaminoheptanedioate [cytosol] + ADP [cytosol] + H+ [cytosol] + Phosphate [cytosol]

75. Deoxycytidine transport in via proton symport (periplasm)
   Deoxycytidine [periplasm] + H+ [periplasm] → Deoxycytidine [cytosol] + H+ [cytosol]
   Genes: ODS25_RS06320 [WP_023479798_1] or ODS25_RS13760 [WP_042713519_1] or ODS25_RS03495 [WP_076769192_1]

76. 2-dehydro-3-deoxy-D-gluconate transport via proton symport, reversible (periplasm)
   2-Dehydro-3-deoxy-D-gluconate [periplasm] + H+ [periplasm] ⇌ 2-Dehydro-3-deoxy-D-gluconate [cytosol] + H+ [cytosol]
   Genes: kdgT [WP_042712731_1]

77. Deoxyguanosine transport in via proton symport (periplasm)
   Deoxyguanosine [periplasm] + H+ [periplasm] → Deoxyguanosine [cytosol] + H+ [cytosol]
   Genes: ODS25_RS03495 [WP_076769192_1]

78. Dihydroxyacetone transport via facilitated diffusion (periplasm)
   Dihydroxyacetone [periplasm] ⇌ Dihydroxyacetone [cytosol]

79. Deoxyinosine transport in via proton symport (periplasm)
   Deoxyinosine [periplasm] + H+ [periplasm] → Deoxyinosine [cytosol] + H+ [cytosol]
   Genes: ODS25_RS03495 [WP_076769192_1]

80. D-lactate transport via proton symport (periplasm)
   H+ [periplasm] + D-Lactate [periplasm] ⇌ H+ [cytosol] + D-Lactate [cytosol]
   Genes: WP_042718661.1

81. D-serine transport in via proton symport (periplasm)
   H+ [periplasm] + D-Serine [periplasm] → H+ [cytosol] + D-Serine [cytosol]
   Genes: WP_023479594.1 or cycA [WP_076768994_1]

82. Deoxyuridine transport in via proton symport (periplasm)
   Deoxyuridine [periplasm] + H+ [periplasm] → Deoxyuridine [cytosol] + H+ [cytosol]
   Genes: ODS25_RS06320 [WP_023479798_1] or ODS25_RS13760 [WP_042713519_1] or ODS25_RS03495 [WP_076769192_1]

83. 1-deoxy-d-xyluose transport
   H+ [periplasm] + 1-deoxy-D-xylulose [periplasm] → 1-deoxy-D-xylulose [cytosol] + H+ [cytosol]

84. Ethanesulfonate transport via ABC system (periplasm)
   ATP [cytosol] + H2O [cytosol] + Ethanesulfonate [periplasm] → ADP [cytosol] + Ethanesulfonate [cytosol] + H+ [cytosol] + Phosphate [cytosol]
   Genes: WP_054803101.1 and WP_054803102.1 and WP_054803104.1

85. Ethanol reversible transport via diffusion (periplasm)
   Ethanol [periplasm] ⇌ Ethanol [cytosol]
   Genes: none (spontaneous)

86. Fatty-acid--CoA ligase (isobutanoate transport via vectoral Co-A coupling)
   ATP [cytosol] + CoA [cytosol] + H+ [periplasm] + Isobutyrate [periplasm] → AMP [cytosol] + H+ [cytosol] + Diphosphate [cytosol] + Isobutyryl-CoA [cytosol]
   Genes: WP_076770081.1

87. Fatty-acid--CoA ligase (butanoate transport via vectoral Co-A coupling)
   ATP [cytosol] + CoA [cytosol] + Butyrate (n-C4:0) [periplasm] + H+ [periplasm] → AMP [cytosol] + Butanoyl-CoA [cytosol] + H+ [cytosol] + Diphosphate [cytosol]
   Genes: WP_076770081.1

88. Formaldehyde transport via diffusion (periplasm)
   Formaldehyde [periplasm] ⇌ Formaldehyde [cytosol]
   Genes: none (spontaneous)

89. Iron (II) transport via ABC system (GTP) (periplasm)
   GTP [cytosol] + H2O [cytosol] + Fe2+ [periplasm] → Fe2+ [cytosol] + GDP [cytosol] + H+ [cytosol] + Phosphate [cytosol]
   Genes: ychF [WP_042711685_1]

90. Iron (III) transport via ABC system (GTP) (periplasm)
   GTP [cytosol] + H2O [cytosol] + Fe3+ [periplasm] → Fe3+ [cytosol] + GDP [cytosol] + H+ [cytosol] + Phosphate [cytosol]
   Genes: ychF [WP_042711685_1]

91. Enterochelin transport (secretion)
   Enterochelin [cytosol] + H+ [periplasm] → H+ [cytosol] + Enterochelin [periplasm]
   Genes: WP_076769523.1

92. Fructose transport via PEP:Pyr PTS (f6p generating) (periplasm)
   Phosphoenolpyruvate [cytosol] + D-Fructose [periplasm] → D-Fructose 6-phosphate [cytosol] + Pyruvate [cytosol]
   Genes: ptsH [WP_007370907_1] and ODS25_RS09145 [WP_023480044_1] and ODS25_RS09150 [WP_054803641_1] and WP_054803642.1 and WP_076770244.1

93. D-fructose transport via PEP:Pyr PTS (periplasm)
   Phosphoenolpyruvate [cytosol] + D-Fructose [periplasm] → D-Fructose 1-phosphate [cytosol] + Pyruvate [cytosol]
   Genes: ptsH [WP_007370907_1] and WP_054803373.1 and WP_076770167.1 and WP_076770244.1

94. D-fructuronate transport via proton symport, reversible (periplasm)
   D-Fructuronate [periplasm] + H+ [periplasm] ⇌ D-Fructuronate [cytosol] + H+ [cytosol]

95. L-fucose transport via proton symport (periplasm)
   L-Fucose [periplasm] + H+ [periplasm] ⇌ L-Fucose [cytosol] + H+ [cytosol]

96. Fumarate transport via proton symport (2 H) (periplasm)
   Fumarate [periplasm] + 2 H+ [periplasm] → Fumarate [cytosol] + 2 H+ [cytosol]
   Genes: ODS25_RS01035 [WP_023482021_1]

97. Succinate:fumarate antiporter (periplasm)
   Succinate [cytosol] + Fumarate [periplasm] ⇌ Fumarate [cytosol] + Succinate [periplasm]
   Genes: WP_042715717.1 or WP_076769014.1

98. Succinate transport via proton symport (2 H) (periplasm)
   2 H+ [periplasm] + Succinate [periplasm] → 2 H+ [cytosol] + Succinate [cytosol]
   Genes: ODS25_RS01035 [WP_023482021_1]

99. Tartrate/succinate antiporter (periplasm)
   Succinate [cytosol] + L-tartrate [periplasm] ⇌ L-tartrate [cytosol] + Succinate [periplasm]
   Genes: WP_054804198.1

100. Succintate transport via proton symport (3 H) (periplasm)
   3 H+ [periplasm] + Succinate [periplasm] → 3 H+ [cytosol] + Succinate [cytosol]
   Genes: WP_076769014.1

101. Fumarate transport via proton symport (3 H) (periplasm)
   Fumarate [periplasm] + 3 H+ [periplasm] → Fumarate [cytosol] + 3 H+ [cytosol]
   Genes: WP_042715717.1 or WP_076769014.1

102. Sn-glycerol-3-phosphocholine transport via ABC system (periplasm)
   ATP [cytosol] + H2O [cytosol] + Sn-Glycero-3-phosphocholine [periplasm] → ADP [cytosol] + Sn-Glycero-3-phosphocholine [cytosol] + H+ [cytosol] + Phosphate [cytosol]
   Genes: (ugpB [WP_023481967_1] and WP_054802641.1 and WP_054802642.1 and WP_054804527.1) or (ugpB [WP_023481967_1] and WP_054802641.1 and WP_054802642.1 and ODS25_RS01530 [WP_076769382_1])

103. Sn-glycerol-3-phosphoethanolamine transport via ABC system (periplasm)
   ATP [cytosol] + H2O [cytosol] + Sn-Glycero-3-phosphoethanolamine [periplasm] → ADP [cytosol] + Sn-Glycero-3-phosphoethanolamine [cytosol] + H+ [cytosol] + Phosphate [cytosol]
   Genes: (ugpB [WP_023481967_1] and WP_054802641.1 and WP_054802642.1 and WP_054804527.1) or (ugpB [WP_023481967_1] and WP_054802641.1 and WP_054802642.1 and ODS25_RS01530 [WP_076769382_1])

104. Sn-glycerol-3-phosphoglycerol transport via ABC system (periplasm)
   ATP [cytosol] + H2O [cytosol] + Glycerophosphoglycerol [periplasm] → ADP [cytosol] + Glycerophosphoglycerol [cytosol] + H+ [cytosol] + Phosphate [cytosol]
   Genes: (ugpB [WP_023481967_1] and WP_054802641.1 and WP_054802642.1 and WP_054804527.1) or (ugpB [WP_023481967_1] and WP_054802641.1 and WP_054802642.1 and ODS25_RS01530 [WP_076769382_1])

105. Sn-glycerol-3-phosphoethanolamine transport via ABC system (periplasm)
   ATP [cytosol] + H2O [cytosol] + Sn-Glycero-3-phospho-1-inositol [periplasm] → ADP [cytosol] + Sn-Glycero-3-phospho-1-inositol [cytosol] + H+ [cytosol] + Phosphate [cytosol]
   Genes: (ugpB [WP_023481967_1] and WP_054802641.1 and WP_054802642.1 and WP_054804527.1) or (ugpB [WP_023481967_1] and WP_054802641.1 and WP_054802642.1 and ODS25_RS01530 [WP_076769382_1])

106. Sn-glycerol-3-phosphoserine transport via ABC system (periplasm)
   ATP [cytosol] + H2O [cytosol] + Glycerophosphoserine [periplasm] → ADP [cytosol] + Glycerophosphoserine [cytosol] + H+ [cytosol] + Phosphate [cytosol]
   Genes: (ugpB [WP_023481967_1] and WP_054802641.1 and WP_054802642.1 and WP_054804527.1) or (ugpB [WP_023481967_1] and WP_054802641.1 and WP_054802642.1 and ODS25_RS01530 [WP_076769382_1])

107. D-galactose transport via ABC system (periplasm), EC 3.6.3.17
   ATP [cytosol] + H2O [cytosol] + D-Galactose [periplasm] → ADP [cytosol] + D-Galactose [cytosol] + H+ [cytosol] + Phosphate [cytosol]
   Genes: (mglC [WP_023479719_1] and mglB [WP_023479914_1] and mglA [WP_042715899_1]) or (yjfF [WP_023478490_1] and WP_054803024.1 and WP_076768987.1 and WP_076768988.1)

108. D-galactonate transport via proton symport (periplasm)
   D-Galactonate [periplasm] + H+ [periplasm] → D-Galactonate [cytosol] + H+ [cytosol]
   Genes: WP_076769291.1

109. D-galactarte transport via proton symport, reversible (periplasm)
   D-Galactarate [periplasm] + H+ [periplasm] ⇌ D-Galactarate [cytosol] + H+ [cytosol]
   Genes: WP_054804277.1 or WP_076769236.1

110. D-galactose transport in via proton symport (periplasm)
   D-Galactose [periplasm] + H+ [periplasm] → D-Galactose [cytosol] + H+ [cytosol]
   Genes: ODS25_RS03605 [WP_076769185_1]

111. Galactitol transport via PEP:Pyr PTS (periplasm)
   Phosphoenolpyruvate [cytosol] + Galactitol [periplasm] → Galactitol 1-phosphate [cytosol] + Pyruvate [cytosol]
   Genes: ptsH [WP_007370907_1] and gatB [WP_023481001_1] and WP_054802987.1 and WP_076769238.1 and WP_076770244.1

112. D-galacturonate transport via proton symport, reversible (periplasm)
   D-Galacturonate [periplasm] + H+ [periplasm] ⇌ D-Galacturonate [cytosol] + H+ [cytosol]
   Genes: ODS25_RS02900 [WP_042715470_1]

113. D-glucosamine transport via PEP:Pyr PTS (periplasm)
   Phosphoenolpyruvate [cytosol] + D-Glucosamine [periplasm] → D-Glucosamine 6-phosphate [cytosol] + Pyruvate [cytosol]
   Genes: ptsH [WP_007370907_1] and ODS25_RS09145 [WP_023480044_1] and ODS25_RS09150 [WP_054803641_1] and WP_054803642.1 and WP_076770244.1

114. D-glucose transport via ABC system (periplasm), EC 3.6.3.17
   ATP [cytosol] + H2O [cytosol] + D-Glucose [periplasm] → ADP [cytosol] + D-Glucose [cytosol] + H+ [cytosol] + Phosphate [cytosol]
   Genes: mglC [WP_023479719_1] and mglB [WP_023479914_1] and mglA [WP_042715899_1]

115. D-gluconate transport via proton symport, reversible (periplasm)
   D-Gluconate [periplasm] + H+ [periplasm] ⇌ D-Gluconate [cytosol] + H+ [cytosol]
   Genes: WP_023481953.1 or WP_054802633.1

116. D-glucose transport via PEP:Pyr PTS (periplasm)
   Phosphoenolpyruvate [cytosol] + D-Glucose [periplasm] → D-Glucose 6-phosphate [cytosol] + Pyruvate [cytosol]
   Genes: (ptsH [WP_007370907_1] and crr [WP_023478954_1]) or (ptsH [WP_007370907_1] and crr [WP_023478954_1] and ptsG [WP_023481473_1]) or (ptsH [WP_007370907_1] and crr [WP_023478954_1] and ptsG [WP_023481473_1] and WP_076770244.1) or (ptsH [WP_007370907_1] and crr [WP_023478954_1] and WP_076769778.1 and WP_076770244.1) or (ptsH [WP_007370907_1] and ODS25_RS09145 [WP_023480044_1] and ODS25_RS09150 [WP_054803641_1] and WP_054803642.1 and WP_076770244.1)

117. D-glucarate transport via proton symport, reversible (periplasm)
   D-Glucarate [periplasm] + H+ [periplasm] ⇌ D-Glucarate [cytosol] + H+ [cytosol]
   Genes: WP_054804277.1 or WP_076769236.1

118. D-glucose transport in via proton symport (periplasm)
   D-Glucose [periplasm] + H+ [periplasm] → D-Glucose [cytosol] + H+ [cytosol]
   Genes: ODS25_RS03605 [WP_076769185_1]

119. D-glucuronate transport via proton symport, reversible (periplasm)
   D-Glucuronate [periplasm] + H+ [periplasm] ⇌ D-Glucuronate [cytosol] + H+ [cytosol]
   Genes: kdgT [WP_042712731_1] or ODS25_RS02900 [WP_042715470_1]

120. L-glutamine transport via ABC system (periplasm), EC 3.6.3.21
   ATP [cytosol] + H2O [cytosol] + L-Glutamine [periplasm] → ADP [cytosol] + L-Glutamine [cytosol] + H+ [cytosol] + Phosphate [cytosol]
   Genes: (WP_054804183.1 and WP_054804184.1) or (glnQ [WP_023481528_1] and glnP [WP_023481646_1] and WP_076769592.1)

121. L-glutamate transport via ABC system (periplasm), EC 3.6.3.21
   ATP [cytosol] + H2O [cytosol] + L-Glutamate [periplasm] → ADP [cytosol] + L-Glutamate [cytosol] + H+ [cytosol] + Phosphate [cytosol]
   Genes: (ODS25_RS15525 [WP_023479949_1] and gltJ [WP_023480005_1] and WP_054804212.1 and WP_076769549.1) or (ODS25_RS02220 [WP_023480752_1] and ODS25_RS02205 [WP_054803019_1] and WP_076769272.1 and WP_076769273.1)

122. L-glutamate transport via proton symport, reversible (periplasm)
   L-Glutamate [periplasm] + H+ [periplasm] ⇌ L-Glutamate [cytosol] + H+ [cytosol]
   Genes: WP_076769034.1

123. Glyceraldehyde facilitated diffusion (periplasm)
   D-Glyceraldehyde [periplasm] ⇌ D-Glyceraldehyde [cytosol]
   Genes: ODS25_RS21405 [WP_023479322_1]

124. Glycine betaine transport via ABC system (periplasm)
   ATP [cytosol] + H2O [cytosol] + Glycine betaine [periplasm] → ADP [cytosol] + Glycine betaine [cytosol] + H+ [cytosol] + Phosphate [cytosol]
   Genes: (WP_054803883.1 and WP_076769794.1 and WP_076769795.1) or (WP_076769794.1 and WP_076769795.1 and WP_076769796.1) or (WP_054804170.1 and WP_054804171.1 and WP_076770153.1 and WP_076770154.1)

125. Glycine betaine transport via proton symport (periplasm)
   Glycine betaine [periplasm] + H+ [periplasm] → Glycine betaine [cytosol] + H+ [cytosol]
   Genes: WP_076769024.1

126. Sn-Glycerol 2-phosphate transport via ABC system (periplasm)
   ATP [cytosol] + H2O [cytosol] + Glycerol 2-phosphate [periplasm] → ADP [cytosol] + Glycerol 2-phosphate [cytosol] + H+ [cytosol] + Phosphate [cytosol]
   Genes: (ugpB [WP_023481967_1] and WP_054802641.1 and WP_054802642.1 and WP_054804527.1) or (ugpB [WP_023481967_1] and WP_054802641.1 and WP_054802642.1 and ODS25_RS01530 [WP_076769382_1])

127. Sn-Glycerol 3-phosphate transport via ABC system (periplasm), EC 3.6.3.20
   ATP [cytosol] + H2O [cytosol] + Glycerol 3-phosphate [periplasm] → ADP [cytosol] + Glycerol 3-phosphate [cytosol] + H+ [cytosol] + Phosphate [cytosol]
   Genes: (ugpB [WP_023481967_1] and WP_054802641.1 and WP_054802642.1 and WP_054804527.1) or (ugpB [WP_023481967_1] and WP_054802641.1 and WP_054802642.1 and ODS25_RS01530 [WP_076769382_1])

128. Glycerol-3-phosphate : phosphate antiporter (periplasm)
   Phosphate [cytosol] + Glycerol 3-phosphate [periplasm] → Glycerol 3-phosphate [cytosol] + Phosphate [periplasm]
   Genes: glpT [WP_023479895_1]

129. D-glycerate transport via proton symport, reversible (periplasm)
   (R)-Glycerate [periplasm] + H+ [periplasm] ⇌ (R)-Glycerate [cytosol] + H+ [cytosol]
   Genes: WP_054804277.1 or WP_076769236.1

130. Glycolate transport via proton symport, reversible (periplasm)
   Glycolate [periplasm] + H+ [periplasm] ⇌ Glycolate [cytosol] + H+ [cytosol]
   Genes: WP_042718661.1

131. Glycolate transport via sodium symport (periplasm)
   Glycolate [periplasm] + Sodium [periplasm] → Glycolate [cytosol] + Sodium [cytosol]
   Genes: WP_076769036.1

132. Glycerol transport via channel (periplasm)
   Glycerol [cytosol] ⇌ Glycerol [periplasm]
   Genes: ODS25_RS21405 [WP_023479322_1] (can also be spontaneous)

133. Glycine transport in via proton symport (periplasm)
   Glycine [periplasm] + H+ [periplasm] → Glycine [cytosol] + H+ [cytosol]
   Genes: WP_023479594.1 or cycA [WP_076768994_1]

134. Glycine transport in via sodium symport (periplasm)
   Glycine [periplasm] + Sodium [periplasm] → Glycine [cytosol] + Sodium [cytosol]
   Genes: WP_076768926.1

135. Guanosine transport in via proton symport (periplasm)
   Guanosine [periplasm] + H+ [periplasm] → Guanosine [cytosol] + H+ [cytosol]
   Genes: ODS25_RS03495 [WP_076769192_1]

136. Guanine transport in via proton symport (periplasm)
   Guanine [periplasm] + H+ [periplasm] → Guanine [cytosol] + H+ [cytosol]
   Genes: WP_054802722.1

137. H2O transport via diffusion (periplasm)
   H2O [periplasm] ⇌ H2O [cytosol]
   Genes: none (spontaneous)

138. H2s transport (periplasm)
   Hydrogen sulfide [cytosol] → Hydrogen sulfide [periplasm]
   Genes: none (spontaneous)

139. L-histidine transport via ABC system (periplasm), EC 3.6.3.21
   ATP [cytosol] + H2O [cytosol] + L-Histidine [periplasm] → ADP [cytosol] + H+ [cytosol] + L-Histidine [cytosol] + Phosphate [cytosol]
   Genes: (WP_054804183.1 and WP_054804184.1) or (WP_023479676.1 and ODS25_RS06940 [WP_023479875_1] and WP_042712051.1 and WP_054803333.1) or (ODS25_RS02220 [WP_023480752_1] and ODS25_RS02205 [WP_054803019_1] and WP_076769272.1 and WP_076769273.1)

140. L-histidine reversible transport via proton symport (periplasm)
   H+ [periplasm] + L-Histidine [periplasm] ⇌ H+ [cytosol] + L-Histidine [cytosol]
   Genes: aroP [WP_076768886_1]

141. L-homoserineserine efflux via proton symport
   L-Homoserine [cytosol] + H+ [periplasm] → H+ [cytosol] + L-Homoserine [periplasm]
   Genes: WP_042714313.1 or WP_076769593.1 or WP_076769610.1

142. ICITt kt
   H+ [periplasm] + Isocitrate [periplasm] ⇌ H+ [cytosol] + Isocitrate [cytosol]
   Genes: WP_034813838.1

143. L-idonate transport via proton symport, reversible (periplasm), EC 3.6.3
   H+ [periplasm] + L-Idonate [periplasm] ⇌ H+ [cytosol] + L-Idonate [cytosol]

144. L-isoleucine transport via ABC system (periplasm)
   ATP [cytosol] + H2O [cytosol] + L-Isoleucine [periplasm] → ADP [cytosol] + H+ [cytosol] + L-Isoleucine [cytosol] + Phosphate [cytosol]
   Genes: (ODS25_RS02220 [WP_023480752_1] and ODS25_RS02205 [WP_054803019_1] and WP_076769272.1 and WP_076769273.1) or (WP_023482039.1 and WP_023482055.1 and livG [WP_023482112_1] and WP_034814172.1 and WP_054802643.1)

Subsystem: Transport, Inner Membrane